# Taurine and hypotaurine metabolism - Sodalis glossinidius
KEGG pathway sgl00430
Organism: Sodalis glossinidius (Prokaryotes > Bacteria > Enterobacteria > Sodalis)
Projected from a reference pathway through KEGG orthologs, so not all of it need apply to this organism.
Class: Metabolism > Metabolism of other amino acids

## Phosphate acetyltransferase-acetate kinase pathway, acetyl-CoA => acetate (module M00579, complete in this genome)
Step 1: Acetyl-CoA <=> Acetyl phosphate. Acetyl-CoA + Orthophosphate <=> CoA + Acetyl phosphate (R00230, EC 2.3.1.8). Catalysed by phosphate acetyltransferase: SG1607.
Step 2: Acetyl phosphate <=> Acetate. ATP + Acetate <=> ADP + Acetyl phosphate (R00315, EC 2.7.2.1). Catalysed by acetate kinase: SG1606.

## Modules complete in this genome
* Phosphate acetyltransferase-acetate kinase pathway, acetyl-CoA => acetate (M00579)
